Prostaglandin biosynthesis in Trichomalopsis sarcophagae

Class: Lipid metabolism. Proteins placed by automatic annotation (unreviewed entries).

Other members. Genes: TSAR_011474 (A0A232ESC8)
